Cell wall organisation > hemicellulose > xyloglucan > modification and degradation > 1,2-beta-galactosidase
Lotus japonicus, MapMan bin assignment (PLAZA 5.0)

Identifier: 21.2.1.2.4
Parent bin: Cell wall organisation > hemicellulose > xyloglucan > modification and degradation

Genes assigned to this bin (1):
- Lj1g0001028
